A KEGG organism pathway
Organism: Micromonospora robiginosa (Prokaryotes > Bacteria > Actinomycetota > Micromonospora)
Genes are placed on KEGG's reference pathway by orthology. The organism may not use every step.

Genes
H1D33_06855: N-acetylmuramoyl-L-alanine amidase [K01448; EC 3.5.1.28]
H1D33_06225: peptidylprolyl isomerase [K03767; EC 5.2.1.8]

The pathway described above: Cationic antimicrobial peptide (CAMP) resistance - Micromonospora robiginosa
KEGG pathway mfeu01503
Class: Human Diseases > Drug resistance: antimicrobial
